Pathway: Proximal tubule bicarbonate reclamation - Canis lupus familiaris (dog)
KEGG pathway cfa04964
Organism: Canis lupus familiaris (dog) (Eukaryotes > Animals > Mammals > Carnivora)
Genes are placed on KEGG's reference pathway by orthology. The organism may not use every step.
Class: Organismal Systems > Excretory system

One of the major tasks of the renal proximal tubule (PT) is to secrete acid into the tubule lumen, thereby reabsorbing approximately 80% of the filtered bicarbonate (HCO3(-)), as well as generating "new HCO3(-)" for regulating blood pH. In the tubular lumen, filtered HCO3(-) combines with H(+) in a reaction catalyzed by CA IV. The CO2 thus produced rapidly diffuses into the tubular cells and is combined with water to produce intracellular H(+) and HCO3(-), catalyzed by soluble cytoplasmic CA II. HCO3(-) is then cotransported with Na(+) into blood via the NBC-1. The intracellular H(+) produced by CA II is secreted into the tubular lumen predominantly via the NHE-3. The PT creates the "new HCO3(-)" by taking glutamine and metabolizing it to two molecules each of NH4(+) and HCO3(-). The NH4(+) is excreted into the tubular lumen, and the HCO3(-) , which is "new HCO3(-) ," is returned to the blood, where it replaces the HCO3(-) lost earlier in the titration of nonvolatile acids.

Genes:
* MDH1 (474614): malate dehydrogenase, cytoplasmic [K00025; EC 1.1.1.37]
* GLUD1 (100684847): glutamate dehydrogenase 1, mitochondrial [K00261; EC 1.4.1.3]
* GLS2 (100686499): glutaminase liver isoform, mitochondrial isoform X1 [K01425; EC 3.5.1.2]
* GLS (488448): LOW QUALITY PROTEIN: glutaminase kidney isoform, mitochondrial isoform X2 [K01425; EC 3.5.1.2]
* FXYD2 (608594): sodium/potassium-transporting ATPase subunit gamma [K01538]
* ATP1A1 (403992): sodium/potassium-transporting ATPase subunit alpha-1 [K01539; EC 7.2.2.13]
* ATP1A2 (488636): sodium/potassium-transporting ATPase subunit alpha-2 isoform X3 [K01539; EC 7.2.2.13]
* ATP1A3 (612463): sodium/potassium-transporting ATPase subunit alpha-3 isoform X1 [K01539; EC 7.2.2.13]
* ATP1B1 (403966): sodium/potassium-transporting ATPase subunit beta-1 [K01540]
* ATP1B3 (477098): sodium/potassium-transporting ATPase subunit beta-3 [K01540]
* ATP1B4 (481036): protein ATP1B4 isoform X2 [K01540]
* ATP1B2 (489479): sodium/potassium-transporting ATPase subunit beta-2 isoform X2 [K01540]
* PCK1 (403560): phosphoenolpyruvate carboxykinase, cytosolic [GTP] [K01596; EC 4.1.1.32]
* PCK2 (480255): phosphoenolpyruvate carboxykinase [GTP], mitochondrial [K01596; EC 4.1.1.32]
* AQP1 (403732): aquaporin-1 [K09864]
* SLC9A3 (488073): sodium/hydrogen exchanger 3 isoform X1 [K12040]
* SLC4A4 (475171): electrogenic sodium bicarbonate cotransporter 1 isoform X1 [K13575]
* SLC38A3 (476617): sodium-coupled neutral amino acid transporter 3 [K13576]
* SLC25A10 (100855592): mitochondrial dicarboxylate carrier isoform X2 [K13577]
* CA2 (477928): carbonic anhydrase 2 [K18245; EC 4.2.1.1]
* CA4 (480591): carbonic anhydrase 4 isoform X8 [K18246; EC 4.2.1.1]
